One subsystem of Gut microbiome atlas model msp_1123, a genome-scale metabolic model of unclassified Lachnospiraceae (metagenomic species pangenome msp_1123): 11 reactions.
The model file names no subsystems; reactions are grouped by the subsystem or pathway that their identifiers have in BiGG, VMH, KEGG or MetaCyc, so a group may be only a fragment of its pathway.

reaction | equation | compartment | EC | gene rule | PMID
L-Tyrosine:2-oxoglutarate aminotransferase | 2-Oxoglutarate + L-Tyrosine <-> L-Glutamate + p-hydroxyphenylpyruvate | cytosol | 2.6.1.1, 2.6.1.1, 2.6.1.9, 2.6.1.5, 2.6.1.57, 2.6.1.9 | - | -
Octaprenyl-hydroxybenzoate decarboxylase | H+ + 3-Octaprenyl-4-hydroxybenzoate -> CO2 + 2-Octaprenylphenol | cytosol | 4.1.1.- | - | -
2-octaprenyl-6-hydroxyphenol methylase | S-Adenosyl-L-methionine + 2-Octaprenyl-6-hydroxyphenol -> S-Adenosyl-homocysteine + H+ + 2-Octaprenyl-6-methoxyphenol | cytosol | 2.1.1.64 | - | -
3-demethylubiquinone-9 3-o-methyltransferase | S-Adenosyl-L-methionine + 2-Octaprenyl-3-methyl-5-hydroxy-6-methoxy-1,4-benzoquinone <-> S-Adenosyl-homocysteine + Ubiquinone-8 | cytosol | 2.1.1.64 | - | -
S-adenosyl-L-methionine:3-polyprenylcatechol 1-O-methyltransferase | S-Adenosyl-L-methionine + 3-Polyprenylcatechol <-> S-Adenosyl-homocysteine + 2-Polyprenyl-6-methoxyphenol | cytosol | 2.1.1.- | - | -
rxn03397 | S-Adenosyl-L-methionine + 2-Octaprenyl-6-methoxy-1,4-benzoquinone -> S-Adenosyl-homocysteine + H+ + 2-Octaprenyl-3-methyl-6-methoxy-1,4-benzoquinone | cytosol | 2.1.1.- | - | -
rxn04674 | S-Adenosyl-L-methionine + Demethylphylloquinone -> S-Adenosyl-homocysteine + H+ + Vitamin K1 | cytosol | 2.1.1.- | - | -
S-adenosyl-L-methionine:gamma-tocopherol 5-O-methyltransferase | S-Adenosyl-L-methionine + gamma-Tocopherol -> S-Adenosyl-homocysteine + H+ + Vitamin E | cytosol | 2.1.1.95 | - | -
s-adenosylmethione:2-demethylmenaquinol methyltransferase | S-Adenosyl-L-methionine + H+ + 2dmmq7 -> S-Adenosyl-homocysteine + mql7 | cytosol | 2.1.1.- | - | -
rxn07335 | S-Adenosyl-L-methionine + delta-Tocopherol -> S-Adenosyl-homocysteine + H+ + beta-Tocopherol | cytosol | 2.1.1.95 | - | -
rxn11642 | CO2 + 2-Polyprenylphenol <-> H+ + 4-Hydroxy-3-polyprenylbenzoate | cytosol | 4.1.1.- | - | -

Subsystem: Ubiquinone and other terpenoid-quinone biosynthesis